# D-Amino acid metabolism - Gordonia hongkongensis
KEGG pathway ghn00470
Organism: Gordonia hongkongensis (Prokaryotes > Bacteria > Actinomycetota > Gordonia)
The steps and any description are KEGG's general ones. This genome's genes are matched to them by orthology.
Class: Metabolism > Metabolism of other amino acids

## Reactions
* 2,5-Dioxopentanoate => 2-Oxoglutarate. 2,5-Dioxopentanoate + NADP+ + H2O <=> 2-Oxoglutarate + NADPH + H+ (R00264, EC 1.2.1.26). Catalysed by 2,5-dioxopentanoate dehydrogenase: MVF96_14455.
* L-Alanine <=> D-Alanine (R00401, EC 5.1.1.1). Catalysed by alanine racemase: alr (MVF96_08265).
* D-Alanine => D-Alanyl-D-alanine. ATP + 2 D-Alanine <=> ADP + Orthophosphate + D-Alanyl-D-alanine (R01150, EC 6.3.2.4). Catalysed by D-alanine-D-alanine ligase: MVF96_02175.
* D-Glutamine => D-Glutamate. D-Glutamine + H2O <=> D-Glutamate + Ammonia (R01579, EC 3.5.1.2). Catalysed by glutaminase: glsA (MVF96_05535), glsA (MVF96_09510); phosphoribosylformylglycinamidine synthase subunit PurQ / glutaminase: purQ (MVF96_03960).
* D-Glutamate => UDP-N-acetylmuramoyl-L-alanyl-D-glutamate. ATP + UDP-N-acetylmuramoyl-L-alanine + D-Glutamate <=> ADP + Orthophosphate + UDP-N-acetylmuramoyl-L-alanyl-D-glutamate (R02783, EC 6.3.2.9). Catalysed by UDP-N-acetylmuramoylalanine--D-glutamate ligase: murD (MVF96_14940).
* L-Glutamate <=> D-Glutamate (R00260, EC 5.1.1.3). Catalysed by glutamate racemase: murI (MVF96_09610).
* LL-2,6-Diaminoheptanedioate <=> meso-2,6-Diaminoheptanedioate (R02735, EC 5.1.1.7). Catalysed by diaminopimelate epimerase: dapF (MVF96_10810).
* meso-2,6-Diaminoheptanedioate => L-Lysine. meso-2,6-Diaminoheptanedioate <=> L-Lysine + CO2 (R00451, EC 4.1.1.20). Catalysed by diaminopimelate decarboxylase: lysA (MVF96_09330).
